# Vesicle trafficking > post-Golgi trafficking > clathrin coated vesicle (CCV) machinery > AP-4 vacuole cargo adaptor complex > medium subunit mu (AP4M)

Organism: Avicennia marina
Source: MapMan bin assignment (PLAZA 5.0)

Genes assigned to this bin (1):
- MSTRG.22173

Identifier: 22.3.1.5.3
Parent bin: Vesicle trafficking > post-Golgi trafficking > clathrin coated vesicle (CCV) machinery > AP-4 vacuole cargo adaptor complex
